Propanoate degradation in Flaviflexus ciconiae

Class: Organic acid metabolism. Proteins placed by automatic annotation (unreviewed entries).

Member: aconitate hydratase (EC 4.2.1.3). Genes: acnA (EJ997_02575, A0A3S9PVR4)
  citrate = D-threo-isocitrate [RHEA:10336]
Member: 3-isopropylmalate dehydratase (EC 4.2.1.33). Genes: leuC (EJ997_05220, A0A3Q9G3N7)
  (2R,3S)-3-isopropylmalate = (2S)-2-isopropylmalate [RHEA:32287]
